RNA processing > RNA modification > mRNA methylation > N6-methyladenosine methylation reading > methylation reader (ECT)
Pisum sativum, MapMan bin assignment (PLAZA 5.0)

Identifier: 16.5.8.2.1
Parent bin: RNA processing > RNA modification > mRNA methylation > N6-methyladenosine methylation reading

Genes assigned to this bin (13):
Psat0s14g0040, Psat0ss1196g0680, Psat1g091360, Psat1g163000, Psat1g222360, Psat2g032880, Psat2g039160, Psat2g039200, Psat3g089040, Psat5g307800, Psat7g066120, Psat7g142400, Psat7g264720
